Organism: Prunus persica
Source: PpersicaCyc enzyme list, placed on PMN pathways by enzyme name (computationally predicted pathway/genome database)

Reaction steps:
1. a tRNAGln + L-glutamate + ATP => an L-glutamyl-[tRNAGln] + AMP + diphosphate (EC 6.1.1.24)
   no enzyme is linked to this step in the database
2. ATP + an L-glutamyl-[tRNAGln] => a 5-phosphooxy-L-glutamyl-[tRNAGln] + ADP
   no enzyme is linked to this step in the database
3. L-glutamine + H2O => L-glutamate + ammonia + H+ (EC 3.5.1.38, 3.5.1.2)
   enzyme: glutaminase, encoded by Prupe.6G100100, Prupe.2G311700, Prupe.5G100800, Prupe.6G056900, Prupe.2G069100, Prupe.5G033800, Prupe.6G016000, Prupe.6G216600, Prupe.1G288300, Prupe.5G049900, Prupe.6G093800, Prupe.6G163300, Prupe.6G277500, Prupe.5G138700, Prupe.6G054800, Prupe.6G186800, Prupe.4G123800, Prupe.7G039100, Prupe.8G161600, Prupe.8G269700, Prupe.8G053100, Prupe.1G443400, Prupe.8G161700, Prupe.4G217200, Prupe.4G123500, Prupe.3G069500, Prupe.3G169900, Prupe.8G161900, Prupe.1G050600, Prupe.8G161800
4. a 5-phosphooxy-L-glutamyl-[tRNAGln] + ammonium => an L-glutaminyl-[tRNAGln] + phosphate + H+
   no enzyme is linked to this step in the database
   follows step 2

Genes (30): Prupe.6G100100, Prupe.2G311700, Prupe.5G100800, Prupe.6G056900, Prupe.2G069100, Prupe.5G033800, Prupe.6G016000, Prupe.6G216600, Prupe.1G288300, Prupe.5G049900, Prupe.6G093800, Prupe.6G163300, Prupe.6G277500, Prupe.5G138700, Prupe.6G054800, Prupe.6G186800, Prupe.4G123800, Prupe.7G039100, Prupe.8G161600, Prupe.8G269700, Prupe.8G053100, Prupe.1G443400, Prupe.8G161700, Prupe.4G217200, Prupe.4G123500, Prupe.3G069500, Prupe.3G169900, Prupe.8G161900, Prupe.1G050600, Prupe.8G161800

This is the pathway glutaminyl-tRNAgln biosynthesis via transamidation

Identifier: PWY-5921
Pathway class: Aminoacyl-tRNA Charging
Linked pathways: L-glutamate -> L-glutamate Biosynthesis
Evidence in the reference record: computational

Summary (from the reference record of this pathway):
The production of glutaminyl-tRNA-gln can occur in two different ways. In Gram-negative bacteria and in the cytosol of eukaryotic cells, there are separate tRNA synthetases for charging tRNAgln with L-glutamine and tRNAGlu with L-glutamate (see tRNA charging). However, Gram-positive bacteria (such as Bacillus subtilis), archaea and the chloroplasts and mitochondria of eukaryotic cells lack a synthetase for charging tRNAgln with L-glutamine (although in some protists and fungi, it is imported from the cytosol into mitochondria). This results in a misacylation of tRNAgln with L-glutamate by a nondiscriminating glutamyl-tRNAGlx synthetase. A second enzyme, glutamyl-tRNAGln amidotransferase, is used to transamidate the misacylated glutamyl-tRNA(gln) to glutaminyl-tRNA-gln. In [PMID 9342321] and in [PMID 18441100]). Other tRNA-dependent amino acid transformations have been reported for asparaginyl-tRNA, selenocysteinyl-tRNA and formylmethionyl-tRNA (reviewed in [PMID 9048478]).
